A KEGG organism pathway
Organism: Helicobacter cinaedi PAGU611 (Prokaryotes > Bacteria > Campylobacterota > Helicobacter)
Derived from the reference map by orthology, which does not show that the pathway is active here.

Reactions
- 1-Acyl-sn-glycerol 3-phosphate => Phosphatidate. Phosphatidate + CoA <=> 1-Acyl-sn-glycerol 3-phosphate + Acyl-CoA (R02241, EC 2.3.1.51). Catalysed by 1-acyl-sn-glycerol-3-phosphate acyltransferase: plsC (HCN_0749).
- Acyl phosphate + sn-Glycerol 3-phosphate => 1-Acyl-sn-glycerol 3-phosphate. Acyl phosphate + sn-Glycerol 3-phosphate <=> 1-Acyl-sn-glycerol 3-phosphate + Orthophosphate (R12241, EC 2.3.1.275). Catalysed by acyl phosphate:glycerol-3-phosphate acyltransferase: HCN_0200.
- 1,2-Diacyl-sn-glycerol => Phosphatidate. ATP + 1,2-Diacyl-sn-glycerol <=> ADP + Phosphatidate (R02240, EC 2.7.1.107). Catalysed by diacylglycerol kinase (ATP): dgkA (HCN_0598).
- Glycerol <=> D-Glyceraldehyde. Glycerol + NADP+ <=> D-Glyceraldehyde + NADPH + H+ (R01041, EC 1.1.1.2). Catalysed by alcohol dehydrogenase (NADP+): HCN_0033.
- Acyl-[acyl-carrier protein] => Acyl phosphate. Acyl-[acyl-carrier protein] + Orthophosphate <=> Acyl phosphate + Acyl-carrier protein (R12240, EC 2.3.1.274). Catalysed by phosphate acyltransferase: plsX (HCN_1812).

This pathway is Glycerolipid metabolism - Helicobacter cinaedi PAGU611.
KEGG pathway hcp00561
Class: Metabolism > Lipid metabolism
